Mycolic acid biosynthesis in Streptomyces acidicola

Class: Lipid metabolism. Proteins placed by automatic annotation (unreviewed entries).

Member: enoyl-[acyl-carrier-protein] reductase (NADH) (EC 1.3.1.9). Genes: fabI (FPZ41_16285, A0A5N8WT90)
  a 2,3-saturated acyl-[ACP] + NAD(+) = a (2E)-enoyl-[ACP] + NADH + H(+) [RHEA:10240]
